A KEGG organism pathway
Organism: Shewanella aegiceratis (Prokaryotes > Bacteria > other Gammaproteobacteria > Shewanella)
The steps and any description are KEGG's general ones. This genome's genes are matched to them by orthology.

## Genes
  htpG (K0H80_11375): molecular chaperone HtpG [K04079]
  K0H80_04960: tRNA-Ile [K14230]
  K0H80_09180: tRNA-Met [K14230]
  K0H80_09185: tRNA-Met [K14230]
  K0H80_09190: tRNA-Met [K14230]
  K0H80_09195: tRNA-Met [K14230]
  K0H80_14450: tRNA-Met [K14230]
  K0H80_14915: tRNA-Met [K14230]
  K0H80_14935: tRNA-Met [K14230]
  dnaK (K0H80_14530): molecular chaperone DnaK [K04043]
  groL (K0H80_02395): chaperonin GroEL [K04077; EC 5.6.1.7]

Name of this pathway: Integrated stress response (ISR) signaling pathway - Shewanella aegiceratis
KEGG pathway saeg04156
Class: Cellular Processes > Cell growth and death
